Pathway: Cationic antimicrobial peptide (CAMP) resistance - Caproicibacterium lactatifermentans
KEGG pathway clf01503
Organism: Caproicibacterium lactatifermentans (Prokaryotes > Bacteria > Clostridia > Caproicibacterium)
Projected from a reference pathway through KEGG orthologs, so not all of it need apply to this organism.
Only part of this genome's gene assignments is listed here.
Class: Human Diseases > Drug resistance: antimicrobial

Genes:
* GJQ69_01360: trypsin-like serine protease [K04771; EC 3.4.21.107]
